Organism: Asparagus officinalis
Source: MapMan bin assignment (PLAZA 5.0)

Component (1):
evm.TU.AsparagusV1_08.3244.V1.1

Component CDC5/MAC1 (1):
evm.TU.AsparagusV1_01.811.V1.1

Component PRL1/MAC2 (1):
evm.TU.AsparagusV1_07.954.V1.1

Component MAC3 (2):
evm.TU.AsparagusV1_04.200.V1.1, evm.TU.AsparagusV1_10.1891.V1.1

MapMan bin: RNA processing > pre-mRNA splicing > spliceosome-associated non-snRNP MOS4-associated complex (MAC) > core components
Identifier: 16.2.5.1
Parent bin: RNA processing > pre-mRNA splicing > spliceosome-associated non-snRNP MOS4-associated complex (MAC)
Child terms with annotated genes: RNA processing > pre-mRNA splicing > spliceosome-associated non-snRNP MOS4-associated complex (MAC) > core components > component MOS4 (1); RNA processing > pre-mRNA splicing > spliceosome-associated non-snRNP MOS4-associated complex (MAC) > core components > component CDC5/MAC1 (1); RNA processing > pre-mRNA splicing > spliceosome-associated non-snRNP MOS4-associated complex (MAC) > core components > component PRL1/MAC2 (1); RNA processing > pre-mRNA splicing > spliceosome-associated non-snRNP MOS4-associated complex (MAC) > core components > component MAC3 (2)
